AGORA2 Bacillus licheniformis HRBL 15TDI7: Histidine metabolism
Organism: Bacillus licheniformis HRBL 15TDI7
12 reactions and 14 genes.

reaction | equation | compartment | EC | gene rule | PMID
ATPPRT: ATP phosphoribosyltransferase | ATP + 5-Phospho-alpha-D-ribose 1-diphosphate → Diphosphate + 1-(5-Phosphoribosyl)-ATP | cytosol | 2.4.2.17 | Bacillus_licheniformis_HRBL_15TDI7__.RAST.CDS.3957 or (Bacillus_licheniformis_HRBL_15TDI7__.RAST.CDS.3958 and unknown gene) | -
PRATPP: phosphoribosyl-ATP pyrophosphatase | Water + 1-(5-Phosphoribosyl)-ATP → proton + Diphosphate + 1-(5-Phosphoribosyl)-AMP | cytosol | 3.6.1.31 | Bacillus_licheniformis_HRBL_15TDI7__.RAST.CDS.3951 and Bacillus_licheniformis_HRBL_15TDI7__.RAST.CDS.3951 | -
PRAMPC: phosphoribosyl-AMP cyclohydrolase | Water + 1-(5-Phosphoribosyl)-AMP → 1-(5-Phosphoribosyl)-5-[(5-phosphoribosylamino)methylideneamino]imidazole-4-carboxamide | cytosol | 3.5.4.19 | Bacillus_licheniformis_HRBL_15TDI7__.RAST.CDS.3951 and Bacillus_licheniformis_HRBL_15TDI7__.RAST.CDS.3951 | -
PRMICI: 1-(5-phosphoribosyl)-5-[(5-phosphoribosylamino)methylideneamino)imidazole-4-carboxamide isomerase | 1-(5-Phosphoribosyl)-5-[(5-phosphoribosylamino)methylideneamino]imidazole-4-carboxamide ⇌ 5-[(5-phospho-1-deoxyribulos-1-ylamino)methylideneamino]-1-(5-phosphoribosyl)imidazole-4-carboxamide | cytosol | 5.3.1.16 | Bacillus_licheniformis_HRBL_15TDI7__.RAST.CDS.3953 | -
IG3PS: Imidazole-glycerol-3-phosphate synthase | L-glutamine + 5-[(5-phospho-1-deoxyribulos-1-ylamino)methylideneamino]-1-(5-phosphoribosyl)imidazole-4-carboxamide → 5-Amino-1-(5-Phospho-D-ribosyl)imidazole-4-carboxamide + D-erythro-1-(Imidazol-4-yl)glycerol 3-phosphate + L-glutamate + proton | cytosol | 2.4.2.- | Bacillus_licheniformis_HRBL_15TDI7__.RAST.CDS.3952 and Bacillus_licheniformis_HRBL_15TDI7__.RAST.CDS.3954 | -
IGPDH: imidazoleglycerol-phosphate dehydratase | D-erythro-1-(Imidazol-4-yl)glycerol 3-phosphate → Water + 3-(Imidazol-4-yl)-2-oxopropyl phosphate | cytosol | 4.2.1.19 | Bacillus_licheniformis_HRBL_15TDI7__.RAST.CDS.3955 | -
HSTPTr: Histidinol-phosphate aminotransferase (EC 2.6.1.9) | 2-Oxoglutarate + L-Histidinol phosphate ⇌ L-glutamate + 3-(Imidazol-4-yl)-2-oxopropyl phosphate | cytosol | 2.6.1.9 | Bacillus_licheniformis_HRBL_15TDI7__.RAST.CDS.2611 and Bacillus_licheniformis_HRBL_15TDI7__.RAST.CDS.2611 | -
HISTP: histidinol-phosphatase | Water + L-Histidinol phosphate → L-Histidinol + hydrogenphosphate | cytosol | 3.1.3.15 | Bacillus_licheniformis_HRBL_15TDI7__.RAST.CDS.3373 | -
HISTDOX: L-histidinol:NAD+ oxidoreductase | L-Histidinol + Nicotinamide adenine dinucleotide ⇌ proton + L-Histidinal + Nicotinamide adenine dinucleotide - reduced | cytosol | - | Bacillus_licheniformis_HRBL_15TDI7__.RAST.CDS.3956 | -
HISTLOX: L-histidinal:NAD+ oxidoreductase | Water + L-Histidinal + Nicotinamide adenine dinucleotide → 2 proton + L-histidine + Nicotinamide adenine dinucleotide - reduced | cytosol | - | Bacillus_licheniformis_HRBL_15TDI7__.RAST.CDS.3956 | -
IMACTD: Imidazole Acetaldeyde Dehydrogenase | Water + imidazole-4-acetaldehyde + Nicotinamide adenine dinucleotide → 2 proton + imidazol-4-ylacetate + Nicotinamide adenine dinucleotide - reduced | cytosol | 1.2.1.3 | Bacillus_licheniformis_HRBL_15TDI7__.RAST.CDS.755 or Bacillus_licheniformis_HRBL_15TDI7__.RAST.CDS.4241 or Bacillus_licheniformis_HRBL_15TDI7__.RAST.CDS.2244 | -
INHINDH: iad[c] amidohydrolase | Water + Indole-3-acetamide → indole-3-acetate + Ammonium | cytosol | 3.5.1.4 | Bacillus_licheniformis_HRBL_15TDI7__.RAST.CDS.1489 | -

Genes: Bacillus_licheniformis_HRBL_15TDI7__.RAST.CDS.3957, Bacillus_licheniformis_HRBL_15TDI7__.RAST.CDS.3958, Bacillus_licheniformis_HRBL_15TDI7__.RAST.CDS.3956, Bacillus_licheniformis_HRBL_15TDI7__.RAST.CDS.3373, Bacillus_licheniformis_HRBL_15TDI7__.RAST.CDS.2611, Bacillus_licheniformis_HRBL_15TDI7__.RAST.CDS.3952, Bacillus_licheniformis_HRBL_15TDI7__.RAST.CDS.3954, Bacillus_licheniformis_HRBL_15TDI7__.RAST.CDS.3955, Bacillus_licheniformis_HRBL_15TDI7__.RAST.CDS.755, Bacillus_licheniformis_HRBL_15TDI7__.RAST.CDS.4241, Bacillus_licheniformis_HRBL_15TDI7__.RAST.CDS.2244, Bacillus_licheniformis_HRBL_15TDI7__.RAST.CDS.1489, Bacillus_licheniformis_HRBL_15TDI7__.RAST.CDS.3951, Bacillus_licheniformis_HRBL_15TDI7__.RAST.CDS.3953